Pathway: Glycerophospholipid metabolism - Miniphocaeibacter halophilus
KEGG pathway mhap00564
Organism: Miniphocaeibacter halophilus (Prokaryotes > Bacteria > other Bacillota > Miniphocaeibacter)
The steps and any description are KEGG's general ones. This genome's genes are matched to them by orthology.
Class: Metabolism > Lipid metabolism

Reactions:
* Phosphatidate => CDP-diacylglycerol. CTP + Phosphatidate <=> Diphosphate + CDP-diacylglycerol (R01799, EC 2.7.7.41). Catalysed by phosphatidate cytidylyltransferase: JFY71_10375.
* 1,2-Diacyl-sn-glycerol => Phosphatidate. ATP + 1,2-Diacyl-sn-glycerol <=> ADP + Phosphatidate (R02240, EC 2.7.1.107). Catalysed by diacylglycerol kinase (ATP): JFY71_10340; diacylglycerol kinase (ATP): JFY71_07205.
* sn-Glycero-3-phosphocholine => sn-Glycerol 3-phosphate + Choline. sn-Glycero-3-phosphocholine + H2O <=> Choline + sn-Glycerol 3-phosphate (R01030, EC 3.1.4.46). Catalysed by glycerophosphoryl diester phosphodiesterase: JFY71_02770.
* sn-Glycerol 3-phosphate <=> Glycerone phosphate. sn-Glycerol 3-phosphate + NAD+ <=> Glycerone phosphate + NADH + H+ (R00842, EC 1.1.1.94). Catalysed by glycerol-3-phosphate dehydrogenase (NAD(P)+): JFY71_08225.
* 1-Acyl-sn-glycerol 3-phosphate => Phosphatidate. Phosphatidate + CoA <=> 1-Acyl-sn-glycerol 3-phosphate + Acyl-CoA (R02241, EC 2.3.1.51). Catalysed by 1-acyl-sn-glycerol-3-phosphate acyltransferase: JFY71_09725.
* sn-Glycerol 3-phosphate <=> Glycerone phosphate. sn-Glycerol 3-phosphate + NADP+ <=> Glycerone phosphate + NADPH + H+ (R00844, EC 1.1.1.94). Catalysed by glycerol-3-phosphate dehydrogenase (NAD(P)+): JFY71_08225.
* sn-Glycerol 3-phosphate <=> Glycerone phosphate. sn-Glycerol 3-phosphate + FAD <=> Glycerone phosphate + FADH2 (R00848, EC 1.1.5.3). Catalysed by glycerol-3-phosphate dehydrogenase: JFY71_05400, JFY71_10415.
* sn-Glycerol 3-phosphate => 1-Acyl-sn-glycerol 3-phosphate. Acyl phosphate + sn-Glycerol 3-phosphate <=> 1-Acyl-sn-glycerol 3-phosphate + Orthophosphate (R12241, EC 2.3.1.275). Catalysed by acyl phosphate:glycerol-3-phosphate acyltransferase: plsY (JFY71_09595).
* sn-Glycero-3-phosphoethanolamine => Ethanolamine + sn-Glycerol 3-phosphate. sn-Glycero-3-phosphoethanolamine + H2O <=> Ethanolamine + sn-Glycerol 3-phosphate (R01470, EC 3.1.4.46). Catalysed by glycerophosphoryl diester phosphodiesterase: JFY71_02770.
* CDP-diacylglycerol => Phosphatidylglycerophosphate. CDP-diacylglycerol + sn-Glycerol 3-phosphate <=> CMP + Phosphatidylglycerophosphate (R01801, EC 2.7.8.5). Catalysed by CDP-diacylglycerol---glycerol-3-phosphate 3-phosphatidyltransferase: pgsA (JFY71_10055).
* CDP-diacylglycerol + Phosphatidylglycerol => Cardiolipin. Phosphatidylglycerol + CDP-diacylglycerol <=> Cardiolipin + CMP (R02030, EC 2.7.8.41). Catalysed by cardiolipin synthase (CMP-forming): JFY71_03710.
* Phosphatidylglycerol => Cardiolipin. 2 Phosphatidylglycerol <=> Cardiolipin + Glycerol (R07390, EC 2.7.8.-). Catalysed by cardiolipin synthase A/B: cls (JFY71_06435).
